AMP biosynthesis via de novo pathway in Roseobacter cerasinus

Class: Purine metabolism. Proteins placed by automatic annotation (unreviewed entries).

Sub-pathway: AMP from IMP
Step 1 of 2: adenylosuccinate synthase (EC 6.3.4.4). Genes: purA (So717_05210, A0A640VJY6)
  IMP + L-aspartate + GTP = N(6)-(1,2-dicarboxyethyl)-AMP + GDP + phosphate + 2 H(+) [RHEA:15753]
Step 2 of 2: adenylosuccinate lyase (EC 4.3.2.2). Genes: purB (So717_40920, A0A640VWD1)
  N(6)-(1,2-dicarboxyethyl)-AMP = fumarate + AMP [RHEA:16853]
  (2S)-2-[5-amino-1-(5-phospho-beta-D-ribosyl)imidazole-4-carboxamido]succinate = 5-amino-1-(5-phospho-beta-D-ribosyl)imidazole-4-carboxamide + fumarate [RHEA:23920]
